Target: A0A8I6A553
Organism: Rattus norvegicus (translated from human by orthology)
Identifier: A0A8I6A553

Regulation collected from pathway and interaction resources:
1. Thbs1 inhibits A0A8I6A553 [ACSN, KEGG, Wang; PMID 21900405, 22943793, 8349738]
2. Signalling regulators without a cited paper, each inhibits A0A8I6A553: A0A8I6G4F0, Comp, Thbs2, Thbs4 [Wang]; Prss55, Spz1 [KEGG]
3. Creb1 (Cyclic AMP-responsive element-binding protein 1) induces transcription of A0A8I6A553 [ExTRI, NTNU.Curated, ReMap, DoRothEA confidence D; PMID 18508077]
4. Foxp3 regulates transcription of A0A8I6A553 [HTRIdb; PMID 20554955]
5. Binding partners, no direction known: A0A8I6A1G8 [HPRD, SPIKE; PMID 9060478]; Atn1 [HPRD, SPIKE; PMID 16713569]; Fn1 [HPRD, SPIKE; PMID 8756760, 16713569]; Igfbp3 [HPRD, SPIKE; PMID 12962157, 16713569]